Organism: Selaginella moellendorffii
Source: MapMan bin assignment (PLAZA 5.0)

Genes assigned to this bin (3):
- SMO197G0044
- SMO239G0032
- SMO364G0883

MapMan bin: Protein modification > phosphorylation > TKL protein kinase superfamily > receptor-like protein kinase (RLCK-XI)
Identifier: 18.4.1.41
Parent bin: Protein modification > phosphorylation > TKL protein kinase superfamily
